Organism: Hymenobacter glacialis. Proteins placed by automatic annotation (unreviewed entries).

Other members. Genes: BEN48_02930 (A0A1G1T1E6)

Pathway: purine nucleoside salvage (purine metabolism) in Hymenobacter glacialis.
